Organism: Allium sativum
Source: MapMan bin assignment (PLAZA 5.0)

Genes assigned to this bin (2):
- Asa7G03495
- Asa4G05665

MapMan bin: RNA processing > RNA 5'-end capping > mRNA cap methyltransferase
Identifier: 16.1.2
Parent bin: RNA processing > RNA 5'-end capping
